L-histidine degradation into L-glutamate in Nocardia pseudobrasiliensis

Class: Amino-acid degradation. Proteins placed by automatic annotation (unreviewed entries).

Sub-pathway: N-formimidoyl-L-glutamate from L-histidine
Step 1 of 3: histidine ammonia-lyase (EC 4.3.1.3). Genes: DFR76_101521 (A0A370IHP8)
  L-histidine = trans-urocanate + NH4(+) [RHEA:21232]
Step 2 of 3: urocanate hydratase (EC 4.2.1.49). Genes: hutU (DFR76_101522, A0A370IE41)
  4-imidazolone-5-propanoate = trans-urocanate + H2O [RHEA:13101]
Step 3 of 3: imidazolonepropionase (EC 3.5.2.7). Genes: hutI (DFR76_101525, A0A370IE45)
  4-imidazolone-5-propanoate + H2O = N-formimidoyl-L-glutamate [RHEA:23660]
